AGORA2 Streptococcus vestibularis ATCC 49124: Miscellaneous
Organism: Streptococcus vestibularis ATCC 49124
8 reactions and 12 genes.

1. D-Glyceraldehyde 3-phosphate phosphatase (GLYALDPP)
   L-arginine + Glyceraldehyde 3-phosphate <=> H+ + L-N2-(2-Carboxyethyl)arginine + phosphate  (cytosol)
   Genes: WP_003097026.1 or EL076_RS07645 or HMPREF9425_RS04180 or HMPREF9425_RS02245

2. Carboxylic Acid Dissociation (H2CO3D), EC 4.2.1.1
   CO2 + H2O <=> H+ + Bicarbonate  (cytosol)
   Genes: (HMPREF9425_RS00870 or HMPREF9425_RS01680) or (WP_037621309.1 or EL076_RS08940)
   MetaNetX MNXR2856

3. alcohol:NAD+ oxidoreductase (OHNADOR)
   2-Hydroxymethylnaphthalene + NAD+ <=> 2-Naphthaldehyde + H+ + NADH  (cytosol)
   Genes: HMPREF9425_RS05295 or HMPREF9425_RS00600

4. alcohol:NAD+ oxidoreductase (OHOR)
   1-Hydroxymethylnaphthalene + NAD+ <=> 1-Naphthaldehyde + H+ + NADH  (cytosol)
   Genes: HMPREF9425_RS00600 or HMPREF9425_RS05295

5. primary_alcohol:NAD+ oxidoreductase (POHNADOR)
   Primary alcohol + NAD+ <=> Aldehyde + H+ + NADH  (cytosol)
   Genes: HMPREF9425_RS00600 or HMPREF9425_RS05295

6. [Acetyl-CoA carboxylase] phosphate phosphohydrolase (PPH)
   [Acetyl-CoA carboxylase] phosphate + H2O <=> [Acetyl-CoA carboxylase] + H+ + phosphate  (cytosol)
   Genes: EL076_RS09455

7. Peroxidase (Multiple Substrates) (PRDX), EC 1.11.1.21, 1.11.1.6, 1.11.1.7
   Hydrogen peroxide + methanol => formaldehyde + 2 H2O  (cytosol)
   Genes: WP_003092988.1
   Rhea 30694; KEGG R00602; MetaNetX MNXR103159

8. Secondary_alcohol:NAD+ oxidoreductase (SOHOR)
   Secondary alcohol + NAD+ <=> H+ + Ketone + NADH  (cytosol)
   Genes: HMPREF9425_RS05295 or HMPREF9425_RS00600